Wybutosine-tRNA(Phe) biosynthesis in Zostera marina

Class: tRNA modification. Proteins placed by automatic annotation (unreviewed entries).

Member: tRNA 4-demethylwyosine synthase (AdoMet-dependent) (EC 4.1.3.44). Genes: ZOSMA_157G00070 (A0A0K9PV97)
  N(1)-methylguanosine(37) in tRNA(Phe) + pyruvate + S-adenosyl-L-methionine = 4-demethylwyosine(37) in tRNA(Phe) + 5'-deoxyadenosine + L-methionine + CO2 + H2O [RHEA:36347]
Member: tRNA(Phe) 7-[(3-amino-3-carboxypropyl)-4-demethylwyosine(37)-N(4)]-methyltransferase (EC 2.1.1.282); tRNA(Phe) (4-demethylwyosine(37)-C(7)) aminocarboxypropyltransferase (EC 2.5.1.114). Genes: ZOSMA_264G00070 (A0A0K9PEZ1)
  4-demethyl-7-[(3S)-3-amino-3-carboxypropyl]wyosine(37) in tRNA(Phe) + S-adenosyl-L-methionine = 7-[(3S)-3-amino-3-carboxypropyl]wyosine(37) in tRNA(Phe) + S-adenosyl-L-homocysteine + H(+) [RHEA:36635]
  4-demethylwyosine(37) in tRNA(Phe) + S-adenosyl-L-methionine = 4-demethyl-7-[(3S)-3-amino-3-carboxypropyl]wyosine(37) in tRNA(Phe) + S-methyl-5'-thioadenosine + H(+) [RHEA:36355]
